A KEGG organism pathway
Organism: Halosquirtibacter xylanolyticus (Prokaryotes > Bacteria > Bacteroidota > Halosquirtibacter)
The steps and any description are KEGG's general ones. This genome's genes are matched to them by orthology.
Only part of this genome's gene assignments is listed here.

## Reaction sequence 1
Step 1: Octanoyl-[acp] => [Lipoyl-carrier protein E2]-N6-octanoyl-L-lysine. Octanoyl-[acp] + Lipoyl-carrier protein E2 <=> [Lipoyl-carrier protein E2]-N6-octanoyl-L-lysine + Acyl-carrier protein (R12427, EC 2.3.1.181). Catalysed by lipoyl(octanoyl) transferase: lipB (K5X82_12775).
Step 2: [Lipoyl-carrier protein E2]-N6-octanoyl-L-lysine => Enzyme N6-(dihydrolipoyl)lysine. [Lipoyl-carrier protein E2]-N6-octanoyl-L-lysine + [Fe-S] cluster scaffold protein carrying a [4Fe-4S]2+ cluster + 2 S-Adenosyl-L-methionine + 2 Reduced [2Fe-2S] ferredoxin + 8 H+ <=> Enzyme N6-(dihydrolipoyl)lysine + [Fe-S] cluster scaffold protein + 2 Hydrogen sulfide + 4 Fe2+ + 2 L-Methionine + 2 5'-Deoxyadenosine + 2 Oxidized [2Fe-2S] ferredoxin (R12423, EC 2.8.1.8). Catalysed by lipoyl synthase: lipA (K5X82_12770).
Step 3: From the substrate of step 1: Octanoyl-[acp] => [Glycine cleavage system H]-N6-octanoyl-L-lysine. Octanoyl-[acp] + Glycine cleavage system H <=> [Glycine cleavage system H]-N6-octanoyl-L-lysine + Acyl-carrier protein (R12428, EC 2.3.1.181). Catalysed by lipoyl(octanoyl) transferase: lipB.
Step 4: [Glycine cleavage system H]-N6-octanoyl-L-lysine => Dihydrolipoylprotein. [Glycine cleavage system H]-N6-octanoyl-L-lysine + [Fe-S] cluster scaffold protein carrying a [4Fe-4S]2+ cluster + 2 S-Adenosyl-L-methionine + 2 Reduced [2Fe-2S] ferredoxin + 8 H+ <=> Dihydrolipoylprotein + [Fe-S] cluster scaffold protein + 2 Hydrogen sulfide + 4 Fe2+ + 2 L-Methionine + 2 5'-Deoxyadenosine + 2 Oxidized [2Fe-2S] ferredoxin (R12424, EC 2.8.1.8). Catalysed by lipoyl synthase: lipA.

## Reaction sequence 2 (genes listed for only part of it)
Step 1: Glycine + Lipoylprotein <=> [Protein]-S8-aminomethyldihydrolipoyllysine + CO2 (R03425, EC 1.4.4.2). Catalysed by glycine cleavage system P protein (glycine dehydrogenase): gcvP (K5X82_14870).
Step 2: [Protein]-S8-aminomethyldihydrolipoyllysine + Tetrahydrofolate <=> Dihydrolipoylprotein + 5,10-Methylenetetrahydrofolate + Ammonia (R04125, EC 2.1.2.10). Catalysed by glycine cleavage system T protein (aminomethyltransferase): gcvT (K5X82_04685).
Step 3: Dihydrolipoylprotein <=> Lipoylprotein. Reaction R03815.
Step 4: From the substrate of step 2: Glycine + Tetrahydrofolate => Ammonia + 5,10-Methylenetetrahydrofolate. Glycine + Tetrahydrofolate + NAD+ <=> 5,10-Methylenetetrahydrofolate + Ammonia + CO2 + NADH + H+ (R01221, EC 1.4.1.27). Catalysed by glycine cleavage system P protein (glycine dehydrogenase): gcvP; glycine cleavage system T protein (aminomethyltransferase): gcvT; glycine cleavage system H protein: gcvH (K5X82_10610).

## Further reactions
* Links Thiamin diphosphate + 3-Methyl-2-oxobutanoic acid and 2-Methyl-1-hydroxypropyl-ThPP. 3-Methyl-2-oxobutanoic acid + Thiamin diphosphate <=> 2-Methyl-1-hydroxypropyl-ThPP + CO2 (R07599, EC 1.2.4.4). Catalysed by 2-oxoisovalerate dehydrogenase E1 component: K5X82_02205.
* Links 2-Methyl-1-hydroxypropyl-ThPP + Enzyme N6-(lipoyl)lysine and Thiamin diphosphate + [Dihydrolipoyllysine-residue (2-methylpropanoyl)transferase] S-(2-methylpropanoyl)dihydrolipoyllysine. 2-Methyl-1-hydroxypropyl-ThPP + Enzyme N6-(lipoyl)lysine <=> [Dihydrolipoyllysine-residue (2-methylpropanoyl)transferase] S-(2-methylpropanoyl)dihydrolipoyllysine + Thiamin diphosphate (R07600, EC 1.2.4.4). Catalysed by 2-oxoisovalerate dehydrogenase E1 component: K5X82_02205.
* Links Thiamin diphosphate + 4-Methyl-2-oxopentanoate and 3-Methyl-1-hydroxybutyl-ThPP. 4-Methyl-2-oxopentanoate + Thiamin diphosphate <=> 3-Methyl-1-hydroxybutyl-ThPP + CO2 (R07601, EC 1.2.4.4). Catalysed by 2-oxoisovalerate dehydrogenase E1 component: K5X82_02205.
* Links 3-Methyl-1-hydroxybutyl-ThPP + Enzyme N6-(lipoyl)lysine and Thiamin diphosphate + [Dihydrolipoyllysine-residue (2-methylpropanoyl)transferase] S-(3-methylbutanoyl)dihydrolipoyllysine. 3-Methyl-1-hydroxybutyl-ThPP + Enzyme N6-(lipoyl)lysine <=> [Dihydrolipoyllysine-residue (2-methylpropanoyl)transferase] S-(3-methylbutanoyl)dihydrolipoyllysine + Thiamin diphosphate (R07602, EC 1.2.4.4). Catalysed by 2-oxoisovalerate dehydrogenase E1 component: K5X82_02205.
* Links Thiamin diphosphate + (S)-3-Methyl-2-oxopentanoic acid and 2-Methyl-1-hydroxybutyl-ThPP. (S)-3-Methyl-2-oxopentanoic acid + Thiamin diphosphate <=> 2-Methyl-1-hydroxybutyl-ThPP + CO2 (R07603, EC 1.2.4.4). Catalysed by 2-oxoisovalerate dehydrogenase E1 component: K5X82_02205.
* Links 2-Methyl-1-hydroxybutyl-ThPP + Enzyme N6-(lipoyl)lysine and Thiamin diphosphate + [Dihydrolipoyllysine-residue (2-methylpropanoyl)transferase] S-(2-methylbutanoyl)dihydrolipoyllysine. 2-Methyl-1-hydroxybutyl-ThPP + Enzyme N6-(lipoyl)lysine <=> [Dihydrolipoyllysine-residue (2-methylpropanoyl)transferase] S-(2-methylbutanoyl)dihydrolipoyllysine + Thiamin diphosphate (R07604, EC 1.2.4.4). Catalysed by 2-oxoisovalerate dehydrogenase E1 component: K5X82_02205.
* [Dihydrolipoyllysine-residue succinyltransferase] S-glutaryldihydrolipoyllysine => Enzyme N6-(dihydrolipoyl)lysine + Glutaryl-CoA. Glutaryl-CoA + Enzyme N6-(dihydrolipoyl)lysine <=> CoA + [Dihydrolipoyllysine-residue succinyltransferase] S-glutaryldihydrolipoyllysine (R02571, EC 2.3.1.61). Catalysed by 2-oxoglutarate dehydrogenase E2 component (dihydrolipoamide succinyltransferase): K5X82_02210.
* [Dihydrolipoyllysine-residue succinyltransferase] S-succinyldihydrolipoyllysine => Succinyl-CoA + Enzyme N6-(dihydrolipoyl)lysine. Succinyl-CoA + Enzyme N6-(dihydrolipoyl)lysine <=> CoA + [Dihydrolipoyllysine-residue succinyltransferase] S-succinyldihydrolipoyllysine (R02570, EC 2.3.1.61). Catalysed by 2-oxoglutarate dehydrogenase E2 component (dihydrolipoamide succinyltransferase): K5X82_02210.
* (R)-Lipoate => Lipoyl-AMP. ATP + (R)-Lipoate <=> Diphosphate + Lipoyl-AMP (R07770, EC 6.3.1.20). Catalysed by lipoate---protein ligase: K5X82_12020.
* Octanoic acid => [Lipoyl-carrier protein E2]-N6-octanoyl-L-lysine. ATP + Octanoic acid + Lipoyl-carrier protein E2 <=> [Lipoyl-carrier protein E2]-N6-octanoyl-L-lysine + AMP + Diphosphate (R12429, EC 6.3.1.20). Catalysed by lipoate---protein ligase: K5X82_12020.
* (R)-Lipoate => Lipoylprotein. ATP + (R)-Lipoate + Glycine cleavage system H <=> Lipoylprotein + AMP + Diphosphate (R12433, EC 6.3.1.20). Catalysed by lipoate---protein ligase: K5X82_12020.
* Dihydrolipoate => Dihydrolipoyl-AMP. ATP + Dihydrolipoate <=> Dihydrolipoyl-AMP + Diphosphate (R12434). Catalysed by lipoate---protein ligase: K5X82_12020.
* (R)-Lipoate => Enzyme N6-(lipoyl)lysine. ATP + (R)-Lipoate + Lipoyl-carrier protein E2 <=> Enzyme N6-(lipoyl)lysine + AMP + Diphosphate (R12449, EC 6.3.1.20). Catalysed by lipoate---protein ligase: K5X82_12020.

This pathway is Lipoic acid metabolism - Halosquirtibacter xylanolyticus.
KEGG pathway hxy00785
Class: Metabolism > Metabolism of cofactors and vitamins

## Modules complete in this genome
* Pyruvate oxidation, pyruvate => acetyl-CoA (M00307)
* Lipoic acid biosynthesis, plants and bacteria, octanoyl-ACP => dihydrolipoyl-E2/H (M00881)
